Glycogen biosynthesis in Marinobacter persicus

Class: Glycan biosynthesis. Proteins placed by automatic annotation (unreviewed entries).

Member: glucose-1-phosphate adenylyltransferase (EC 2.7.7.27). Genes: glgC (SAMN05216429_10988, A0A1I3W9B1)
  alpha-D-glucose 1-phosphate + ATP + H(+) = ADP-alpha-D-glucose + diphosphate [RHEA:12120]
Member: starch synthase (EC 2.4.1.21). Genes: glgA (SAMN05216429_10986, A0A1I3WBX0)
  [(1->4)-alpha-D-glucosyl](n) + ADP-alpha-D-glucose = [(1->4)-alpha-D-glucosyl](n+1) + ADP + H(+) [RHEA:18189]
Other members. Genes: glgB (SAMN05216429_10987, A0A1I3W9R0)
